Pathway: Phenylalanine metabolism - Halothiobacillus diazotrophicus
KEGG pathway haz00360
Organism: Halothiobacillus diazotrophicus (Prokaryotes > Bacteria > other Gammaproteobacteria > Halothiobacillus)
Genes are placed on KEGG's reference pathway by orthology. The organism may not use every step.
Class: Metabolism > Amino acid metabolism

Reactions
* trans-Cinnamate => cis-3-(3-Carboxyethenyl)-3,5-cyclohexadiene-1,2-diol. trans-Cinnamate + Oxygen + NADH + H+ <=> cis-3-(3-Carboxyethenyl)-3,5-cyclohexadiene-1,2-diol + NAD+ (R06783, EC 1.14.12.19). Catalysed by 3-phenylpropionate/trans-cinnamate dioxygenase ferredoxin component: A9404_02060.
* Phenylpropanoate => cis-3-(Carboxy-ethyl)-3,5-cyclo-hexadiene-1,2-diol. Phenylpropanoate + Oxygen + NADH + H+ <=> cis-3-(Carboxy-ethyl)-3,5-cyclo-hexadiene-1,2-diol + NAD+ (R06782, EC 1.14.12.19). Catalysed by 3-phenylpropionate/trans-cinnamate dioxygenase ferredoxin component: A9404_02060.
* Phenylpyruvate <=> L-Phenylalanine. L-Phenylalanine + 2-Oxoglutarate <=> Phenylpyruvate + L-Glutamate (R00694, EC 2.6.1.1, 2.6.1.9). Catalysed by aspartate aminotransferase: A9404_10715; histidinol-phosphate aminotransferase: A9404_01200, A9404_04655.
* D-Phenylalanine => Phenylpyruvate. D-Phenylalanine + H2O + Quinone <=> Phenylpyruvate + Ammonia + Hydroquinone (R01374, EC 1.4.5.1). Catalysed by D-amino-acid dehydrogenase: A9404_08985.
* D-Phenylalanine <=> Phenylpyruvate. D-Phenylalanine + 2-Oxoglutarate <=> Phenylpyruvate + D-Glutamate (R01582, EC 2.6.1.21). Catalysed by D-alanine transaminase: A9404_05990.
* 2-Phenylacetamide => Phenylacetic acid. 2-Phenylacetamide + H2O <=> Phenylacetic acid + Ammonia (R02540, EC 3.5.1.4). Catalysed by amidase: amiE (A9404_04845).
* L-Phenylalanine => 2-Phenylacetamide. L-Phenylalanine + Oxygen <=> 2-Phenylacetamide + CO2 (R00698, EC 1.11.1.21). Catalysed by catalase-peroxidase: A9404_03575.
* Phenethylamine <=> Phenylacetaldehyde. Phenethylamine + Oxygen + H2O <=> Phenylacetaldehyde + Ammonia + Hydrogen peroxide (R02613, EC 1.4.3.4). Catalysed by monoamine oxidase: A9404_01435.
